Peptidoglycan biosynthesis in Ferrithrix thermotolerans DSM 19514

Class: Cell wall biogenesis. Proteins placed by automatic annotation (unreviewed entries).

Member: UDP-N-acetylmuramate dehydrogenase (EC 1.3.1.98). Genes: murB (SAMN02745225_00725, A0A1M4TSM9)
  UDP-N-acetyl-alpha-D-muramate + NADP(+) = UDP-N-acetyl-3-O-(1-carboxyvinyl)-alpha-D-glucosamine + NADPH + H(+) [RHEA:12248]
Member: glutamate racemase (EC 5.1.1.3). Genes: murI (SAMN02745225_00539, A0A1M4T7M3)
  L-glutamate = D-glutamate [RHEA:12813]
Member: UDP-N-acetylmuramoyl-L-alanine--D-glutamate ligase (EC 6.3.2.9). Genes: murD (SAMN02745225_00721, A0A1M4TS31)
  UDP-N-acetyl-alpha-D-muramoyl-L-alanine + D-glutamate + ATP = UDP-N-acetyl-alpha-D-muramoyl-L-alanyl-D-glutamate + ADP + phosphate + H(+) [RHEA:16429]
Member: UDP-N-acetylglucosamine 1-carboxyvinyltransferase (EC 2.5.1.7). Genes: murA (SAMN02745225_02159, A0A1M4XWN4)
  phosphoenolpyruvate + UDP-N-acetyl-alpha-D-glucosamine = UDP-N-acetyl-3-O-(1-carboxyvinyl)-alpha-D-glucosamine + phosphate [RHEA:18681]
Member: UDP-N-acetylmuramate--L-alanine ligase (EC 6.3.2.8). Genes: murC (SAMN02745225_00724, A0A1M4TSK0)
  UDP-N-acetyl-alpha-D-muramate + L-alanine + ATP = UDP-N-acetyl-alpha-D-muramoyl-L-alanine + ADP + phosphate + H(+) [RHEA:23372]
Member: UDP-N-acetylmuramoyl-L-alanyl-D-glutamate--2,6-diaminopimelate ligase (EC 6.3.2.13). Genes: murE (SAMN02745225_00719, A0A1M4TS96)
  UDP-N-acetyl-alpha-D-muramoyl-L-alanyl-D-glutamate + meso-2,6-diaminopimelate + ATP = UDP-N-acetyl-alpha-D-muramoyl-L-alanyl-gamma-D-glutamyl-meso-2,6-diaminopimelate + ADP + phosphate + H(+) [RHEA:23676]
Member: phospho-N-acetylmuramoyl-pentapeptide-transferase (EC 2.7.8.13). Genes: mraY (SAMN02745225_00720, A0A1M4TS11)
  UDP-N-acetyl-alpha-D-muramoyl-L-alanyl-gamma-D-glutamyl-meso-2,6-diaminopimeloyl-D-alanyl-D-alanine + di-trans,octa-cis-undecaprenyl phosphate = di-trans,octa-cis-undecaprenyl diphospho-N-acetyl-alpha-D-muramoyl-L-alanyl-D-glutamyl-meso-2,6-diaminopimeloyl-D-alanyl-D-alanine + UMP [RHEA:28386]
Member: undecaprenyldiphospho-muramoylpentapeptide beta-N-acetylglucosaminyltransferase (EC 2.4.1.227). Genes: murG (SAMN02745225_00723, A0A1M4TSF6)
  di-trans,octa-cis-undecaprenyl diphospho-N-acetyl-alpha-D-muramoyl-L-alanyl-D-glutamyl-meso-2,6-diaminopimeloyl-D-alanyl-D-alanine + UDP-N-acetyl-alpha-D-glucosamine = di-trans,octa-cis-undecaprenyl diphospho-[N-acetyl-alpha-D-glucosaminyl-(1->4)]-N-acetyl-alpha-D-muramoyl-L-alanyl-D-glutamyl-meso-2,6-diaminopimeloyl-D-alanyl-D-alanine + UDP + H(+) [RHEA:31227]
Member: lipid II isoglutaminyl synthase (glutamine-hydrolyzing) (EC 6.3.5.13); glutaminase (EC 3.5.1.2). Genes: gatD (SAMN02745225_01788, A0A1M4WU14)
  beta-D-GlcNAc-(1->4)-Mur2Ac(oyl-L-Ala-gamma-D-Glu-L-Lys-D-Ala-D-Ala)-di-trans,octa-cis-undecaprenyl diphosphate + L-glutamine + ATP + H2O = beta-D-GlcNAc-(1->4)-Mur2Ac(oyl-L-Ala-D-isoglutaminyl-L-Lys-D-Ala-D-Ala)-di-trans,octa-cis-undecaprenyl diphosphate + L-glutamate + ADP + phosphate + H(+) [RHEA:57928]
  L-glutamine + H2O = L-glutamate + NH4(+) [RHEA:15889]
Member: lipid II isoglutaminyl synthase (glutamine-hydrolyzing) (EC 6.3.5.13). Genes: murT (SAMN02745225_01787, A0A1M4WTS6)
  beta-D-GlcNAc-(1->4)-Mur2Ac(oyl-L-Ala-gamma-D-Glu-L-Lys-D-Ala-D-Ala)-di-trans,octa-cis-undecaprenyl diphosphate + L-glutamine + ATP + H2O = beta-D-GlcNAc-(1->4)-Mur2Ac(oyl-L-Ala-D-isoglutaminyl-L-Lys-D-Ala-D-Ala)-di-trans,octa-cis-undecaprenyl diphosphate + L-glutamate + ADP + phosphate + H(+) [RHEA:57928]
  beta-D-GlcNAc-(1->4)-Mur2Ac(oyl-L-Ala-gamma-D-O-P-Glu-L-Lys-D-Ala-D-Ala)-di-trans,octa-cis-undecaprenyl diphosphate + NH4(+) = beta-D-GlcNAc-(1->4)-Mur2Ac(oyl-L-Ala-D-isoglutaminyl-L-Lys-D-Ala-D-Ala)-di-trans,octa-cis-undecaprenyl diphosphate + phosphate + H(+) [RHEA:57932]
  beta-D-GlcNAc-(1->4)-Mur2Ac(oyl-L-Ala-gamma-D-Glu-L-Lys-D-Ala-D-Ala)-di-trans,octa-cis-undecaprenyl diphosphate + ATP = beta-D-GlcNAc-(1->4)-Mur2Ac(oyl-L-Ala-gamma-D-O-P-Glu-L-Lys-D-Ala-D-Ala)-di-trans,octa-cis-undecaprenyl diphosphate + ADP [RHEA:59488]
Other members. Genes: SAMN02745225_00453 (A0A1M4T1M3), SAMN02745225_00687 (A0A1M4TPJ9), murE (SAMN02745225_01264, A0A1M4VBH9)
